# Protein biosynthesis > ribosome biogenesis > small ribosomal subunit (SSU)

Organism: Anthoceros agrestis
Source: MapMan bin assignment (PLAZA 5.0)

Protein biosynthesis > ribosome biogenesis > small ribosomal subunit (SSU) > SSU proteome (66):
- AagrBONN_evm.TU.Sc2ySwM_114.38
- AagrBONN_evm.TU.Sc2ySwM_117.1050
- AagrBONN_evm.TU.Sc2ySwM_117.1071
- AagrBONN_evm.TU.Sc2ySwM_117.1202
- AagrBONN_evm.TU.Sc2ySwM_117.2606
- AagrBONN_evm.TU.Sc2ySwM_117.2624
- AagrBONN_evm.TU.Sc2ySwM_117.3850
- AagrBONN_evm.TU.Sc2ySwM_117.4137
- AagrBONN_evm.TU.Sc2ySwM_117.837
- AagrBONN_evm.TU.Sc2ySwM_228.1023
- AagrBONN_evm.TU.Sc2ySwM_228.1570
- AagrBONN_evm.TU.Sc2ySwM_228.1645
- AagrBONN_evm.TU.Sc2ySwM_228.2033
- AagrBONN_evm.TU.Sc2ySwM_228.2398
- AagrBONN_evm.TU.Sc2ySwM_228.2405
- AagrBONN_evm.TU.Sc2ySwM_228.2613
- AagrBONN_evm.TU.Sc2ySwM_228.2624
- AagrBONN_evm.TU.Sc2ySwM_228.2754
- AagrBONN_evm.TU.Sc2ySwM_228.3641
- AagrBONN_evm.TU.Sc2ySwM_228.406
- AagrBONN_evm.TU.Sc2ySwM_228.4117
- AagrBONN_evm.TU.Sc2ySwM_228.4291
- AagrBONN_evm.TU.Sc2ySwM_228.4560
- AagrBONN_evm.TU.Sc2ySwM_228.4871
- AagrBONN_evm.TU.Sc2ySwM_228.4930
- AagrBONN_evm.TU.Sc2ySwM_228.52
- AagrBONN_evm.TU.Sc2ySwM_228.5617
- AagrBONN_evm.TU.Sc2ySwM_228.5857
- AagrBONN_evm.TU.Sc2ySwM_228.5864
- AagrBONN_evm.TU.Sc2ySwM_228.609
- AagrBONN_evm.TU.Sc2ySwM_228.786
- AagrBONN_evm.TU.Sc2ySwM_304.3
- AagrBONN_evm.TU.Sc2ySwM_340.51
- AagrBONN_evm.TU.Sc2ySwM_344.1395
- AagrBONN_evm.TU.Sc2ySwM_344.151
- AagrBONN_evm.TU.Sc2ySwM_344.1608
- AagrBONN_evm.TU.Sc2ySwM_344.1786
- AagrBONN_evm.TU.Sc2ySwM_344.2444
- AagrBONN_evm.TU.Sc2ySwM_344.2752
- AagrBONN_evm.TU.Sc2ySwM_344.371
- AagrBONN_evm.TU.Sc2ySwM_344.3861
- AagrBONN_evm.TU.Sc2ySwM_344.3996
- AagrBONN_evm.TU.Sc2ySwM_344.4683
- AagrBONN_evm.TU.Sc2ySwM_344.598
- AagrBONN_evm.TU.Sc2ySwM_362.1560
- AagrBONN_evm.TU.Sc2ySwM_362.2572
- AagrBONN_evm.TU.Sc2ySwM_362.2611
- AagrBONN_evm.TU.Sc2ySwM_362.2668
- AagrBONN_evm.TU.Sc2ySwM_362.2676
- AagrBONN_evm.TU.Sc2ySwM_362.794
- AagrBONN_evm.TU.Sc2ySwM_362.958
- AagrBONN_evm.TU.Sc2ySwM_368.1183
- AagrBONN_evm.TU.Sc2ySwM_368.1288
- AagrBONN_evm.TU.Sc2ySwM_368.1292
- AagrBONN_evm.TU.Sc2ySwM_368.1711
- AagrBONN_evm.TU.Sc2ySwM_368.1995
- AagrBONN_evm.TU.Sc2ySwM_368.1998
- AagrBONN_evm.TU.Sc2ySwM_368.2066
- AagrBONN_evm.TU.Sc2ySwM_368.2302
- AagrBONN_evm.TU.Sc2ySwM_368.2331
- AagrBONN_evm.TU.Sc2ySwM_368.2558
- AagrBONN_evm.TU.Sc2ySwM_368.3349
- AagrBONN_evm.TU.Sc2ySwM_368.786
- AagrBONN_evm.TU.Sc2ySwM_368.886
- AagrBONN_evm.TU.Sc2ySwM_369.218
- AagrBONN_evm.TU.Sc2ySwM_369.290

Protein biosynthesis > ribosome biogenesis > small ribosomal subunit (SSU) > SSU processome (38):
AagrBONN_evm.TU.Sc2ySwM_117.187 AagrBONN_evm.TU.Sc2ySwM_117.301 AagrBONN_evm.TU.Sc2ySwM_117.3282 AagrBONN_evm.TU.Sc2ySwM_228.1021 AagrBONN_evm.TU.Sc2ySwM_228.3019 AagrBONN_evm.TU.Sc2ySwM_228.3131 AagrBONN_evm.TU.Sc2ySwM_228.3905 AagrBONN_evm.TU.Sc2ySwM_228.4292 AagrBONN_evm.TU.Sc2ySwM_228.4581 AagrBONN_evm.TU.Sc2ySwM_228.5273 AagrBONN_evm.TU.Sc2ySwM_228.5299 AagrBONN_evm.TU.Sc2ySwM_228.5300 AagrBONN_evm.TU.Sc2ySwM_228.5327 AagrBONN_evm.TU.Sc2ySwM_228.5554 AagrBONN_evm.TU.Sc2ySwM_228.882 AagrBONN_evm.TU.Sc2ySwM_228.885 AagrBONN_evm.TU.Sc2ySwM_228.888 AagrBONN_evm.TU.Sc2ySwM_228.894 AagrBONN_evm.TU.Sc2ySwM_228.918 AagrBONN_evm.TU.Sc2ySwM_340.243 AagrBONN_evm.TU.Sc2ySwM_340.348 AagrBONN_evm.TU.Sc2ySwM_344.1857 AagrBONN_evm.TU.Sc2ySwM_344.1880 AagrBONN_evm.TU.Sc2ySwM_344.2223 AagrBONN_evm.TU.Sc2ySwM_344.3388
AagrBONN_evm.TU.Sc2ySwM_344.3595 AagrBONN_evm.TU.Sc2ySwM_344.3757 AagrBONN_evm.TU.Sc2ySwM_344.3799 AagrBONN_evm.TU.Sc2ySwM_344.5330 AagrBONN_evm.TU.Sc2ySwM_344.864 AagrBONN_evm.TU.Sc2ySwM_344.90 AagrBONN_evm.TU.Sc2ySwM_362.1117 AagrBONN_evm.TU.Sc2ySwM_362.1773 AagrBONN_evm.TU.Sc2ySwM_362.2571 AagrBONN_evm.TU.Sc2ySwM_362.274 AagrBONN_evm.TU.Sc2ySwM_368.3154 AagrBONN_evm.TU.Sc2ySwM_369.357 AagrBONN_evm.TU.Sc2ySwM_369.363

Identifier: 17.1.3
Parent bin: Protein biosynthesis > ribosome biogenesis
Child terms with annotated genes: Protein biosynthesis > ribosome biogenesis > small ribosomal subunit (SSU) > SSU proteome (66); Protein biosynthesis > ribosome biogenesis > small ribosomal subunit (SSU) > SSU processome (38)
